Paenibacillus polymyxa Sb3-1

Carbohydrate-active enzymes of this genome, by CAZy family (locus or protein name [GenBank protein]).
Taxonomy ID: 1406
Lineage: cellular organisms; Bacteria; Bacillati; Bacillota; Bacilli; Caryophanales; Paenibacillaceae; Paenibacillus
Glycoside Hydrolases (GH) in 119 proteins; GlycosylTransferases (GT) in 65 proteins; Polysaccharide Lyases (PL) in 9 proteins; Carbohydrate Esterases (CE) in 22 proteins; Carbohydrate-Binding Modules (CBM) in 41 proteins

GH1
  RE92_00740 [AJE49671.1]
  RE92_03685 [AJE50217.1]
  RE92_15715 [AJE52394.1]
  RE92_16455 [AJE52519.1]
  RE92_17115 [AJE52647.1]
  RE92_17645 [AJE52741.1]
  RE92_17695 [AJE52751.1]
  RE92_19265 [AJE53018.1]
  RE92_12705 [AJE54064.1]
GH2
  RE92_02960 [AJE50086.1]
  RE92_08620 [AJE51124.1]
  RE92_10480 [AJE51436.1]
  RE92_24060 [AJE53921.1]
GH3
  RE92_06340 [AJE50712.1]
  RE92_07180 [AJE50864.1]
  RE92_10145 [AJE51369.1]
GH3+CBM6
  RE92_13445 [AJE51980.1]
GH4
  RE92_06675 [AJE50776.1]
  RE92_17530 [AJE52719.1]
  RE92_06835 [AJE54013.1]
GH5
  RE92_08635 [AJE51127.1]
  RE92_18740 [AJE52931.1]
  RE92_24165 [AJE53934.1]
GH5+CBM3
  RE92_18560 [AJE52898.1]
GH5+CBM46
  RE92_11905 [AJE51689.1]
GH5+CBM59
  RE92_00250 [AJE49587.1]
GH6+CBM3
  RE92_06670 [AJE50775.1]
GH10
  RE92_12170 [AJE51737.1]
GH11
  RE92_15205 [AJE52298.1]
GH13
  RE92_00310 [AJE49598.1]
  RE92_08560 [AJE51116.1]
  RE92_09545 [AJE51281.1]
  RE92_13010 [AJE51895.1]
GH14+CBM25+CBM25+GH13
  RE92_12815 [AJE51857.1]
GH16
  RE92_00575 [AJE49645.1]
  RE92_24355 [AJE53964.1]
GH18
  RE92_04350 [AJE50336.1]
  RE92_09650 [AJE51301.1]
  RE92_16170 [AJE52482.1]
GH23
  RE92_03810 [AJE50239.1]
  RE92_20345 [AJE53221.1]
GH25
  RE92_06180 [AJE50680.1]
  RE92_20705 [AJE53289.1]
GH26
  RE92_06015 [AJE50647.1]
  RE92_09315 [AJE51255.1]
  RE92_20755 [AJE53299.1]
GH27
  RE92_00805 [AJE49682.1]
GH28
  RE92_20675 [AJE53283.1]
GH30
  RE92_07175 [AJE50863.1]
  RE92_08470 [AJE51099.1]
GH31
  RE92_02875 [AJE50071.1]
GH32
  RE92_15230 [AJE54074.1]
  RE92_24320 [AJE54153.1]
  RE92_06335 [AJE50711.1]
  RE92_06780 [AJE50796.1]
  RE92_08210 [AJE51051.1]
  RE92_10250 [AJE51390.1]
  RE92_24040 [AJE53917.1]
  RE92_24045 [AJE53918.1]
GH35
  RE92_08640 [AJE51128.1]
GH36
  RE92_23875 [AJE53890.1]
  RE92_00345 [AJE49605.1]
  RE92_08075 [AJE51025.1]
  RE92_08890 [AJE51174.1]
GH42
  RE92_02700 [AJE50038.1]
  RE92_08390 [AJE51085.1]
  RE92_20935 [AJE53334.1]
GH43
  RE92_03030 [AJE50100.1]
  RE92_03035 [AJE50101.1]
  RE92_07610 [AJE50944.1]
  RE92_10220 [AJE51384.1]
  RE92_13035 [AJE51900.1]
GH43+CBM13
  RE92_04365 [AJE50339.1]
GH43+CBM6+CBM36
  RE92_24360 [AJE53965.1]
GH43+CBM91
  RE92_12965 [AJE51886.1]
  RE92_20690 [AJE53286.1]
GH44+CBM35+GH26+CBM3
  RE92_14440 [AJE52172.1]
GH46
  RE92_19075 [AJE54113.1]
GH48+CBM3
  RE92_00465 [AJE49624.1]
GH51
  RE92_10120 [AJE51365.1]
  RE92_10615 [AJE51460.1]
  RE92_21425 [AJE53430.1]
GH52
  RE92_12825 [AJE51859.1]
GH53
  RE92_20940 [AJE53335.1]
GH65
  RE92_10385 [AJE51417.1]
GH67
  RE92_12820 [AJE51858.1]
GH68
  RE92_08215 [AJE51052.1]
GH73
  RE92_13305 [AJE51953.1]
GH74+CBM3
  RE92_23455 [AJE53808.1]
GH78
  RE92_19345 [AJE53033.1]
GH81+CBM56
  RE92_15355 [AJE52326.1]
GH84
  RE92_10015 [AJE51346.1]
GH88
  RE92_01350 [AJE49782.1]
GH94
  RE92_00485 [AJE49628.1]
  RE92_10150 [AJE51370.1]
GH95
  RE92_15710 [AJE54077.1]
GH105
  RE92_07465 [AJE50919.1]
  RE92_12750 [AJE51844.1]
  RE92_07925 [AJE54031.1]
GH112
  RE92_07460 [AJE50918.1]
GH115
  RE92_00165 [AJE49570.1]
GH127
  RE92_10535 [AJE51446.1]
GH130
  RE92_13065 [AJE51905.1]
  RE92_13090 [AJE51910.1]
GH140
  RE92_16410 [AJE52510.1]
  RE92_17150 [AJE52652.1]
GH146
  RE92_10505 [AJE51441.1]
GT1
  RE92_15235 [AJE52302.1]
  RE92_15285 [AJE52312.1]
GT2
  RE92_14235 [AJE52134.1]
  RE92_01090 [AJE49737.1]
  RE92_01095 [AJE49738.1]
  RE92_04030 [AJE50281.1]
  RE92_04865 [AJE50435.1]
  RE92_06045 [AJE50653.1]
  RE92_06070 [AJE50658.1]
  RE92_10085 [AJE51358.1]
  RE92_10655 [AJE51468.1]
  RE92_14365 [AJE52157.1]
  RE92_14370 [AJE52158.1]
  RE92_14510 [AJE52186.1]
  RE92_14600 [AJE52204.1]
  RE92_15630 [AJE52378.1]
  RE92_15635 [AJE52379.1]
  RE92_17005 [AJE52625.1]
  RE92_17010 [AJE52626.1]
  RE92_17015 [AJE52627.1]
  RE92_17025 [AJE52629.1]
  RE92_17080 [AJE52640.1]
  RE92_17090 [AJE52642.1]
  RE92_17095 [AJE52643.1]
  RE92_17370 [AJE52694.1]
  RE92_17575 [AJE52728.1]
  RE92_17590 [AJE52731.1]
  RE92_22960 [AJE53720.1]
  RE92_14595 (fragment) [AJE52203.1]
GT2+GT2
  RE92_14555 [AJE52195.1]
GT4
  RE92_00850 [AJE49691.1]
  RE92_02940 [AJE50082.1]
  RE92_03200 [AJE50130.1]
  RE92_05955 [AJE50635.1]
  RE92_05960 [AJE50636.1]
  RE92_06030 [AJE50650.1]
  RE92_06035 [AJE50651.1]
  RE92_06040 [AJE50652.1]
  RE92_16980 [AJE52620.1]
  RE92_17055 [AJE52635.1]
  RE92_17100 [AJE52644.1]
  RE92_17160 [AJE52654.1]
  RE92_17585 [AJE52730.1]
  RE92_22255 [AJE53590.1]
GT5
  RE92_23345 [AJE53786.1]
GT26
  RE92_06060 [AJE50656.1]
  RE92_14090 [AJE52105.1]
  RE92_05950 [AJE54009.1]
GT28
  RE92_08780 [AJE51154.1]
  RE92_20490 [AJE53249.1]
  RE92_23990 [AJE53909.1]
  RE92_04875 [AJE54005.1]
  RE92_24000 [AJE53911.1]
GT35
  RE92_01595 [AJE49828.1]
GT51
  RE92_11100 [AJE51540.1]
  RE92_21115 [AJE53369.1]
  RE92_21365 [AJE53418.1]
  RE92_22745 [AJE53684.1]
GT119
  RE92_20485 [AJE53248.1]
  RE92_21170 [AJE53380.1]
  RE92_13915 [AJE52071.1]
GT121
  RE92_06065 [AJE50657.1]
GTnc
  RE92_14560 [AJE52196.1]
GTnc+GT2
  RE92_04025 [AJE50280.1]
PL1
  RE92_04765 [AJE50417.1]
  RE92_18705 [AJE52925.1]
PL1+CBM108+CE8
  RE92_15280 [AJE52311.1]
PL3
  RE92_07300 [AJE50887.1]
PL9
  RE92_12760 [AJE51846.1]
  RE92_23930 [AJE53900.1]
PL10
  RE92_03900 [AJE50256.1]
PL11
  RE92_07105 [AJE50853.1]
PL33
  RE92_01360 [AJE49784.1]
CE2
  RE92_17340 [AJE52688.1]
CE4
  RE92_02150 [AJE49932.1]
  RE92_03515 [AJE50190.1]
  RE92_05705 [AJE50589.1]
  RE92_09540 [AJE51280.1]
  RE92_12745 [AJE51843.1]
  RE92_15010 [AJE52280.1]
  RE92_16400 [AJE52508.1]
  RE92_18275 [AJE52848.1]
  RE92_23375 [AJE53792.1]
  RE92_23995 [AJE53910.1]
CE4+CBM36
  RE92_06485 [AJE50738.1]
CE7
  RE92_13095 [AJE51911.1]
  RE92_18575 [AJE52901.1]
CE8
  RE92_20685 [AJE53285.1]
CE9
  RE92_17210 [AJE52663.1]
CE12
  RE92_01020 [AJE49723.1]
  RE92_07930 [AJE50998.1]
  RE92_20645 [AJE53277.1]
  RE92_04975 [AJE54006.1]
CE14
  RE92_22250 [AJE53589.1]
CBM12+GH23
  RE92_23270 [AJE53774.1]
CBM16
  RE92_18925 [AJE52964.1]
CBM22+CBM22+GH10
  RE92_12960 [AJE51885.1]
CBM26+GH13
  RE92_22475 [AJE53632.1]
CBM32
  RE92_08515 [AJE51108.1]
CBM32+CBM13+GH5
  RE92_23915 [AJE53897.1]
CBM34+GH13
  RE92_09475 [AJE51267.1]
CBM35+CBM35+GH26
  RE92_08860 [AJE51168.1]
CBM38+CBM38+GH32+CBM38
  RE92_24050 [AJE53919.1]
CBM48+GH13
  RE92_23340 [AJE53785.1]
CBM48+GH13+CBM41
  RE92_18425 [AJE52875.1]
CBM50
  RE92_06280 [AJE50700.1]
  RE92_14185 [AJE52124.1]
  RE92_06225 [AJE50689.1]
  RE92_11865 [AJE51681.1]
  RE92_23370 [AJE53791.1]
  RE92_23010 [AJE53729.1]
CBM50+CBM50
  RE92_17930 [AJE52794.1]
  RE92_03480 [AJE50183.1]
CBM63
  RE92_19900 [AJE53135.1]
CBM66+CBM66+GH32+CBM66
  RE92_06775 [AJE50795.1]